NOX4
Organism: Homo sapiens
Modification: phosphorylation
Evidence: text mining, prediction, high-throughput screens or automatic expansion of pathway diagrams; not curated as such by hand; the effect may be indirect
Protein name: NADPH oxidase 4

Proteins and sites reported downstream:
1. ELAVL1: Ser221 [REACH; PMID 34863979]
2. HDAC4: Ser632 [REACH; PMID 32818796]
3. KDR: Tyr1175 [REACH; PMID 25866826]
4. TP53: Ser46 [REACH; PMID 29081515]